MapMan bin: Cytoskeleton organisation > microfilament network > actin polymerisation > SCAR/WAVE ARP2/3-activating complex
Species: Erigeron canadensis
Database: MapMan bin assignment (PLAZA 5.0)
Identifier: 20.2.2.2
Parent bin: Cytoskeleton organisation > microfilament network > actin polymerisation
Child terms with annotated genes: Cytoskeleton organisation > microfilament network > actin polymerisation > SCAR/WAVE ARP2/3-activating complex > component PIROGI (1); Cytoskeleton organisation > microfilament network > actin polymerisation > SCAR/WAVE ARP2/3-activating complex > component NAP1 (1); Cytoskeleton organisation > microfilament network > actin polymerisation > SCAR/WAVE ARP2/3-activating complex > component BRK1 (1); Cytoskeleton organisation > microfilament network > actin polymerisation > SCAR/WAVE ARP2/3-activating complex > component SCAR (4); Cytoskeleton organisation > microfilament network > actin polymerisation > SCAR/WAVE ARP2/3-activating complex > component ABIL (7)

Cytoskeleton organisation > microfilament network > actin polymerisation > SCAR/WAVE ARP2/3-activating complex > component PIROGI (1):
ECA233G3880

Cytoskeleton organisation > microfilament network > actin polymerisation > SCAR/WAVE ARP2/3-activating complex > component NAP1 (1):
ECA238G3003

Cytoskeleton organisation > microfilament network > actin polymerisation > SCAR/WAVE ARP2/3-activating complex > component BRK1 (1):
- ECA232G4432

Cytoskeleton organisation > microfilament network > actin polymerisation > SCAR/WAVE ARP2/3-activating complex > component SCAR (4):
- ECA236G3265
- ECA236G4315
- ECA247G2509
- ECA247G2691

Cytoskeleton organisation > microfilament network > actin polymerisation > SCAR/WAVE ARP2/3-activating complex > component ABIL (7):
- ECA246G2996
- ECA236G0239
- ECA240G2602
- ECA232G2603
- ECA233G1696
- ECA240G2888
- ECA240G1026
